Chorismate biosynthesis in Natranaeroarchaeum sulfidigenes

Class: Metabolic intermediate biosynthesis. Proteins placed by automatic annotation (unreviewed entries).

Sub-pathway: chorismate from D-erythrose 4-phosphate and phosphoenolpyruvate
Step 3 of 7: 3-dehydroquinate dehydratase (EC 4.2.1.10). Genes: aroD (AArcS_2626, A0A897MTJ0)
  3-dehydroquinate = 3-dehydroshikimate + H2O [RHEA:21096]
Step 4 of 7: shikimate dehydrogenase (NADP(+)) (EC 1.1.1.25). Genes: aroE (AArcS_2118, A0A897MS31)
  shikimate + NADP(+) = 3-dehydroshikimate + NADPH + H(+) [RHEA:17737]
Step 5 of 7: shikimate kinase (EC 2.7.1.71). Genes: aroK2 (AArcS_0588, A0A897MUE5)
  shikimate + ATP = 3-phosphoshikimate + ADP + H(+) [RHEA:13121]
Step 6 of 7: 3-phosphoshikimate 1-carboxyvinyltransferase (EC 2.5.1.19). Genes: aroA (AArcS_2075, A0A897MY58)
  3-phosphoshikimate + phosphoenolpyruvate = 5-O-(1-carboxyvinyl)-3-phosphoshikimate + phosphate [RHEA:21256]
Step 7 of 7: chorismate synthase (EC 4.2.3.5). Genes: aroC (AArcS_2481, A0A897MT57)
  5-O-(1-carboxyvinyl)-3-phosphoshikimate = chorismate + phosphate [RHEA:21020]
